L-phenylalanine degradation in Achromobacter agilis

Class: Amino-acid degradation. Proteins placed by automatic annotation (unreviewed entries).

Sub-pathway: acetoacetate and fumarate from L-phenylalanine
Step 4 of 6: homogentisate 1,2-dioxygenase (EC 1.13.11.5). Genes: hmgA (AGI3411_05361, A0A446CVK2)
  homogentisate + O2 = 4-maleylacetoacetate + H(+) [RHEA:15449]

Not placed at a step:
Other members. Genes: AGI3411_05362 (A0A446CVL7)
